FoxO signaling pathway - Periplaneta americana (American cockroach)
KEGG pathway pame04068
Organism: Periplaneta americana (American cockroach) (Eukaryotes > Animals > Insects > other Insecta)
Genes are placed on KEGG's reference pathway by orthology. The organism may not use every step.
Class: Environmental Information Processing > Signal transduction

The forkhead box O (FOXO) family of transcription factors regulates the expression of genes in cellular physiological events including apoptosis, cell-cycle control, glucose metabolism, oxidative stress resistance, and longevity. A central regulatory mechanism of FOXO proteins is phosphorylation by the serine-threonine kinase Akt/protein kinase B (Akt/PKB), downstream of phosphatidylinositol 3-kinase (PI3K), in response to insulin or several growth factors. Phosphorylation at three conserved residues results in the export of FOXO proteins from the nucleus to the cytoplasm, thereby decreasing expression of FOXO target genes. In contrast, the stress-activated c-Jun N-terminal kinase (JNK) and the energy sensing AMP-activated protein kinase (AMPK), upon oxidative and nutrient stress stimuli phosphorylate and activate FoxOs. Aside from PKB, JNK and AMPK, FOXOs are regulated by multiple players through several post-translational modifications, including phosphorylation, but also acetylation, methylation and ubiquitylation.

Interactions and regulation (reference wiring, genes placed by orthology):
  babo activates Smox.
  ADP activates Lkb1.
  Lkb1 activates AMPKalpha/alc and 138710795 [FOXO3] by phosphorylation.
  AMPKalpha/alc activates 138710795 [FOXO3] by phosphorylation.
  AMP activates Lkb1.
  Med activates Smox.
  bsk activates 138710795 [FOXO3] by phosphorylation.
  nmo inhibits 138710795 [FOXO3] by phosphorylation.
  138708564 [INS] group (138708564 [INS], 138708647 [INS], 138709476 [INS], 138709477 [INS], 138709998 [INS], 138709999 [INS], 138710097 [INS], 138715371 [INS]) activates 138693239 [INSR]/138693240 [INSR]/138703155 [INSR].
  138693239 [INSR]/138693240 [INSR]/138703155 [INSR] activates chico.
  chico activates Pi3K92E/138696659 [PIK3R1_2_3]/138707841 [PIK3R1_2_3].
  Pi3K92E/138696659 [PIK3R1_2_3]/138707841 [PIK3R1_2_3] activates Phosphatidylinositol-3,4,5-trisphosphate.
  Phosphatidylinositol-3,4,5-trisphosphate activates Pdk1.
  Pdk1 activates IKKbeta, Akt and 138703484 [SGK3] by phosphorylation.
  138703484 [SGK3] inhibits 138710795 [FOXO3] by phosphorylation.
  Akt activates IKKbeta by phosphorylation.
  Akt inhibits 138710795 [FOXO3] by phosphorylation.
  IKKbeta inhibits 138710795 [FOXO3] by phosphorylation.
  IKKbeta inhibits Pten.
  Pten inhibits Phosphatidylinositol-3,4,5-trisphosphate by dephosphorylation.
  homer indirectly activates Pi3K92E/138696659 [PIK3R1_2_3]/138707841 [PIK3R1_2_3].
  dco activates 138710795 [FOXO3] by phosphorylation.
  138690930 [P38] activates 138710795 [FOXO3] by phosphorylation.
  138705204 [CDK2] inhibits 138710795 [FOXO3] by phosphorylation.
  Art1 activates 138710795 [FOXO3] by methylation.
  Usp7 inhibits 138710795 [FOXO3].
  138710795 [FOXO3] induces expression of CycB3/138713184 [CCNB2], 138697641 [CCND2], CycG, 138709315 [CDKN1B], polo/SAK/138708176 [PLK2], Gadd45, BNIP3, Atg12, Atg8a, 138698640 [katE] group (138698640 [katE], 138698656 [katE], 138698668 [katE], 138704358 [katE], 138704361 [katE], 138704459 [katE], 138704581 [katE], 138704582 [katE], 138704583 [katE], 138704895 [katE], 138706093 [katE], 138706226 [katE], 138710113 [katE], 138712642 [katE]), Sod2, tefu, Pepck1, G6P and 138691103 [FBXO25_32].
  Egfr activates drk.
  drk activates Sos.
  Sos activates 138699392 [KRAS]/138715507 [KRAS].
  138699392 [KRAS]/138715507 [KRAS] activates Raf.
  Raf activates Dsor1 by phosphorylation.
  Dsor1 activates rl by phosphorylation.
  rl inhibits 138710795 [FOXO3] by phosphorylation.

Genes:
  babo (138707070): (RefSeq) TGF-beta receptor type-1 isoform X1 [K04674; EC 2.7.11.30]
  Med (138697607): (RefSeq) mothers against decapentaplegic homolog 4 isoform X1 [K04501]
  Smox (138714766): (RefSeq) mothers against decapentaplegic homolog 3 isoform X1 [K23605]
  Lkb1 (138714882): (RefSeq) serine/threonine-protein kinase STK11 [K07298; EC 2.7.11.1]
  AMPKalpha (138707926): (RefSeq) 5'-AMP-activated protein kinase catalytic subunit alpha-2 isoform X1 [K07198; EC 2.7.11.31]
  alc (138703233): (RefSeq) 5'-AMP-activated protein kinase subunit beta-1 [K07199]
  nmo (138715116): (RefSeq) serine/threonine-protein kinase NLK [K04468; EC 2.7.11.24]
  138714884: S-phase kinase-associated protein 2-like [K03875]
  138708895: E3 ubiquitin-protein ligase Mdm2-like isoform X1 [K06643; EC 2.3.2.27]
  nej (138710394): (RefSeq) CREB-binding protein isoform X1 [K04498; EC 2.3.1.48]
  Sirt1 (138702054): (RefSeq) NAD-dependent histone deacetylase sirtuin-1 [K11411; EC 2.3.1.286]
  Usp7 (138701784): (RefSeq) ubiquitin carboxyl-terminal hydrolase 7 [K11838; EC 3.4.19.12]
  bsk (138712330): (RefSeq) stress-activated protein kinase JNK isoform X1 [K04440; EC 2.7.11.24]
  138708564: LIRP-like [K04526]
  138708647: bombyxin F-1-like [K04526]
  138709476: LIRP-like [K04526]
  138709477: LIRP-like isoform X1 [K04526]
  138709998: LIRP-like [K04526]
  138709999: LIRP-like [K04526]
  138710097: LIRP-like isoform X1 [K04526]
  138715371: LIRP-like [K04526]
  138693239: insulin-like receptor isoform X1 [K04527; EC 2.7.10.1]
  138693240: insulin-like peptide receptor isoform X1 [K04527; EC 2.7.10.1]
  138703155: insulin-like peptide receptor [K04527; EC 2.7.10.1]
  chico (138712283): (RefSeq) insulin receptor substrate 2 isoform X1 [K16172]
  Pi3K92E (138701120): (RefSeq) phosphatidylinositol 4,5-bisphosphate 3-kinase catalytic subunit delta isoform [K00922; EC 2.7.1.153]
  138696659: phosphatidylinositol 3-kinase regulatory subunit gamma-like [K02649]
  138707841: phosphatidylinositol 3-kinase regulatory subunit alpha-like isoform X1 [K02649]
  Pdk1 (138713278): (RefSeq) 3-phosphoinositide-dependent protein kinase 1 isoform X1 [K06276; EC 2.7.11.1]
  IKKbeta (138713041): (RefSeq) inhibitor of nuclear factor kappa-B kinase subunit alpha isoform X1 [K07209; EC 2.7.11.10]
  Pten (138712380): (RefSeq) phosphatidylinositol 3,4,5-trisphosphate 3-phosphatase and dual-specificity protein phosphatase PTEN isoform X1 [K01110; EC 3.1.3.16, 3.1.3.48, 3.1.3.67]
  Akt (138699491): (RefSeq) RAC serine/threonine-protein kinase isoform X1 [K04456; EC 2.7.11.1]
  138703484: serine/threonine-protein kinase Sgk1-like isoform X1 [K13304; EC 2.7.11.1]
  138710795: forkhead box protein O-like [K09408]
  homer (138700708): (RefSeq) homer protein homolog 2 isoform X1 [K15010]
  dco (138701850): (RefSeq) casein kinase I [K08960; EC 2.7.11.1]
  Egfr (138704922): (RefSeq) epidermal growth factor receptor isoform X1 [K04361; EC 2.7.10.1]
  drk (138706094): (RefSeq) growth factor receptor-bound protein 2 isoform X1 [K04364]
  Sos (138714627): (RefSeq) protein son of sevenless [K03099]
  138699392: ras-like protein isoform X1 [K07827]
  138715507: ras-like protein 1 [K07827]
  Raf (138704797): (RefSeq) raf homolog serine/threonine-protein kinase Raf [K04365; EC 2.7.11.1]
  Dsor1 (138709167): (RefSeq) dual specificity mitogen-activated protein kinase kinase dSOR1 isoform X1 [K04368; EC 2.7.12.2]
  rl (138701249): (RefSeq) mitogen-activated protein kinase 1 [K04371; EC 2.7.11.24]
  138690930: mitogen-activated protein kinase p38b-like isoform X1 [K04441; EC 2.7.11.24]
  138705204: cyclin-dependent kinase 2-like isoform X1 [K02206; EC 2.7.11.22]
  Art1 (138701083): (RefSeq) protein arginine N-methyltransferase 1 isoform X1 [K11434; EC 2.1.1.319]
  138696669: fork head domain transcription factor slp2-like [K09385]
  138713184: G2/mitotic-specific cyclin-B-like [K21770]
  CycB3 (138696749): (RefSeq) G2/mitotic-specific cyclin-B3 isoform X1 [K21771]
  138697641: G1/S-specific cyclin-D2-like [K10151]
  CycG (138698132): (RefSeq) cyclin G isoform X1 [K10146]
  138709315: uncharacterized protein [K06624]
  polo (138705042): (RefSeq) serine/threonine-protein kinase polo [K06631; EC 2.7.11.21]
  138708176: serine/threonine-protein kinase PLK1-like isoform X1 [K08861; EC 2.7.11.21]
  SAK (138696536): (RefSeq) serine/threonine-protein kinase PLK4 [K08863; EC 2.7.11.21]
  Gadd45 (138713955): (RefSeq) growth arrest and DNA damage-inducible protein GADD45 alpha [K04402]
  BNIP3 (138693143): (RefSeq) BCL2/adenovirus E1B 19 kDa protein-interacting protein 3 [K15464]
  Atg12 (138706596): (RefSeq) autophagy protein 12-like [K08336]
  Atg8a (138711869): (RefSeq) gamma-aminobutyric acid receptor-associated protein [K08341]
  138698640: catalase-like isoform X1 [K03781; EC 1.11.1.6]
  138698656: catalase-like isoform X1 [K03781; EC 1.11.1.6]
  138698668: catalase-like [K03781; EC 1.11.1.6]
  138704358: catalase-like [K03781; EC 1.11.1.6]
  138704361: catalase-like [K03781; EC 1.11.1.6]
  138704459: catalase-like [K03781; EC 1.11.1.6]
  138704581: catalase-like [K03781; EC 1.11.1.6]
  138704582: catalase-like [K03781; EC 1.11.1.6]
  138704583: uncharacterized protein [K03781; EC 1.11.1.6]
  138704895: catalase-like [K03781; EC 1.11.1.6]
  138706093: catalase-like [K03781; EC 1.11.1.6]
  138706226: catalase-like isoform X1 [K03781; EC 1.11.1.6]
  138710113: catalase-like [K03781; EC 1.11.1.6]
  138712642: catalase-like [K03781; EC 1.11.1.6]
  Sod2 (138716432): (RefSeq) superoxide dismutase [Mn], mitochondrial [K04564; EC 1.15.1.1]
  tefu (138712364): (RefSeq) serine-protein kinase ATM isoform X1 [K04728; EC 2.7.11.1]
  Pepck1 (138695785): (RefSeq) phosphoenolpyruvate carboxykinase [GTP] isoform X1 [K01596; EC 4.1.1.32]
  G6P (138715039): (RefSeq) glucose-6-phosphatase 2 isoform X1 [K01084; EC 3.1.3.9]
  138691103: F-box only protein 32 [K10305]
  SNF4Agamma (138705941)
